Dimethylallyl diphosphate biosynthesis in Paracoccus haematequi

Class: Isoprenoid biosynthesis. Proteins placed by automatic annotation (unreviewed entries).

Sub-pathway: dimethylallyl diphosphate from (2E)-4-hydroxy-3-methylbutenyl diphosphate
Step 1 of 1: 4-hydroxy-3-methylbut-2-enyl diphosphate reductase (EC 1.17.7.4). Genes: ispH (PARHAE_00266, A0A447II33)
  dimethylallyl diphosphate + 2 oxidized [2Fe-2S]-[ferredoxin] + H2O = (2E)-4-hydroxy-3-methylbut-2-enyl diphosphate + 2 reduced [2Fe-2S]-[ferredoxin] + 2 H(+) [RHEA:24825]
  isopentenyl diphosphate + 2 oxidized [2Fe-2S]-[ferredoxin] + H2O = (2E)-4-hydroxy-3-methylbut-2-enyl diphosphate + 2 reduced [2Fe-2S]-[ferredoxin] + 2 H(+) [RHEA:24488]
